# Carbohydrate metabolism > starch metabolism > degradation > maltose metabolism

Organism: Chenopodium quinoa
Source: MapMan bin assignment (MapMan store resource 546)

Carbohydrate metabolism > starch metabolism > degradation > maltose metabolism > cytosolic glucanotransferase (DPE2) (2):
aur62018414-ra, aur62021029-ra

Carbohydrate metabolism > starch metabolism > degradation > maltose metabolism > cytosolic alpha-glucan phosphorylase (2):
aur62001699-ra, aur62020083-ra

Identifier: 3.2.3.5
Parent bin: Carbohydrate metabolism > starch metabolism > degradation
Child terms with annotated genes: Carbohydrate metabolism > starch metabolism > degradation > maltose metabolism > cytosolic glucanotransferase (DPE2) (2); Carbohydrate metabolism > starch metabolism > degradation > maltose metabolism > cytosolic alpha-glucan phosphorylase (2)
